Pathway: Mycolic acid biosynthesis - Flavobacterium sediminis
KEGG pathway fse00074
Organism: Flavobacterium sediminis (Prokaryotes > Bacteria > Bacteroidota > Flavobacterium)
The steps and any description are KEGG's general ones. This genome's genes are matched to them by orthology.
Only part of this genome's gene assignments is listed here.
Class: Metabolism > Lipid metabolism

[Reactions]
  Malonyl-CoA + Acyl-carrier protein => Malonyl-[acyl-carrier protein]. Malonyl-CoA + Acyl-carrier protein <=> CoA + Malonyl-[acyl-carrier protein] (R01626, EC 2.3.1.39). Catalysed by [acyl-carrier-protein] S-malonyltransferase: fabD (DI487_09295).

[Other genes on the map]
  DI487_06205: acyl-ACP desaturase [K03921; EC 1.14.19.2, 1.14.19.11, 1.14.19.26]
